beta-Alanine metabolism in Marinobacter sp. BSs20148
Subsystem of Path2Models BMID000000142229, a genome-scale metabolic model of Marinobacter sp. BSs20148. It holds 8 reactions and 8 genes.
The model assigns no subsystems; reactions are grouped by the KEGG pathway of their KEGG reaction, so a group may be only a fragment of its pathway. Arrows are two-way because the pipeline did not curate directions.

1. 4-aminobutanal:NAD+ 1-oxidoreductase (MNXR337_i), EC 1.2.1.-, 1.2.1.19, 1.2.1.3
   H2O + 4-ammoniobutanal + NAD(+) <=> 2 H(+) + NADH(2-) + 4-aminobutanoate  (intracellular)
   Genes: MRBBS_1100

2. 3-Oxopropanoate:NAD+ oxidoreductase (decarboxylating, CoA-acetylating) (MNXR3607_i), EC 1.2.1.-, 1.2.1.18, 1.2.1.27
   CoA + 3-oxopropanoate + NAD(+) <=> NADH(2-) + CO(2) + acetyl-CoA(4-)  (intracellular)
   Genes: MRBBS_2601 or MRBBS_3445

3. malonyl-CoA carboxy-lyase (acetyl-CoA-forming) (MNXR3439_i), EC 4.1.1.9
   H(+) + malonyl-CoA(5-) <=> CO(2) + acetyl-CoA(4-)  (intracellular)
   Genes: MRBBS_2438

4. 3-Oxopropanoate:NADP+ oxidoreductase (decarboxylating, CoA-acetylating) (MNXR5704_i), EC 1.2.1.-, 1.2.1.18
   CO(2) + acetyl-CoA(4-) + NADPH <=> CoA + 3-oxopropanoate + NADP(+)  (intracellular)
   Genes: MRBBS_2601 or MRBBS_3445

5. L-aspartate 1-carboxy-lyase (beta-alanine-forming) (MNXR855_i), EC 4.1.1.11, 4.1.1.15
   H(+) + L-aspartate(1-) <=> CO(2) + beta-alanine zwitterion  (intracellular)
   Genes: MRBBS_3581

6. (R)-Pantoate:beta-alanine ligase (AMP-forming) (MNXR4088_i), EC 6.3.2.1
   H(+) + diphosphate(3-) + AMP + (R)-pantothenate <=> beta-alanine zwitterion + ATP + (R)-pantoate  (intracellular)
   Genes: MRBBS_0569

7. 3-aminopropanal:NAD+ oxidoreductase (MNXR938_i), EC 1.2.1.-, 1.2.1.19, 1.2.1.3, 1.2.1.5, 1.2.1.8
   H2O + 3-ammoniopropanal + NAD(+) <=> 2 H(+) + NADH(2-) + beta-alanine zwitterion  (intracellular)
   Genes: MRBBS_1100

8. 3-Hydroxypropionyl-CoA hydro-lyase (MNXR4458_i), EC 4.2.1.116, 4.2.1.17
   H2O + acryloyl-CoA(4-) <=> 3-hydroxypropanoyl-CoA(4-)  (intracellular)
   Genes: MRBBS_1699 or MRBBS_3293

Genes: MRBBS_1100, MRBBS_1699, MRBBS_3293, MRBBS_2438, MRBBS_2601, MRBBS_3445, MRBBS_0569, MRBBS_3581